16bestgem Ectocarpus crouaniorum 2c MALE: sucrose degradation II (sucrose synthase)
Organism: Ectocarpus crouaniorum
5 reactions and 23 genes.

- β-D-fructofuranose + ATP => H+ + β-D-fructofuranose 6-phosphate + ADP in the cytosol. ATP:D-fructose 6-phosphotransferase, encoded by (E_crouaniorum_2c_M_contig24_7309_1) or (E_crouaniorum_2c_M_contig1_149_1) or (E_crouaniorum_2c_M_contig3_9301_1) or (E_crouaniorum_2c_M_contig18_4191_1).
- α-D-glucose 6-phosphate <=> β-D-fructofuranose 6-phosphate in the cytosol. beta-D-Glucose 6-phosphate ketol-isomerase, encoded by (E_crouaniorum_2c_M_contig8_17032_1 and E_crouaniorum_2c_M_contig25_7684_1) or (E_crouaniorum_2c_M_contig22_6421_1) or (E_crouaniorum_2c_M_contig25_7684_1) or (E_crouaniorum_2c_M_contig8_17032_1) or (E_crouaniorum_2c_M_contig22_6649_1).
- UTP + α-D-glucopyranose 1-phosphate + H+ <=> diphosphate + UDP-α-D-glucose in the cytosol. UTP:alpha-D-glucose-1-phosphate uridylyltransferase, encoded by (E_crouaniorum_2c_M_contig6_15575_1) or (E_crouaniorum_2c_M_contig17_3856_1) or (E_crouaniorum_2c_M_contig29_8456_1) or (E_crouaniorum_2c_M_contig1_232_1) or (E_crouaniorum_2c_M_contig66_16053_1) or (E_crouaniorum_2c_M_contig10_1338_1) or (E_crouaniorum_2c_M_contig66_16053_1 and E_crouaniorum_2c_M_contig17_3856_1) or (E_crouaniorum_2c_M_contig23_7017_1).
- β-D-fructofuranose + UDP-α-D-glucose <=> sucrose + UDP + H+ in the cytosol. Sucrose synthase, encoded by (E_crouaniorum_2c_M_contig38_11308_1) or (E_crouaniorum_2c_M_contig17_3707_1).
- α-D-glucopyranose 1-phosphate <=> D-glucopyranose 6-phosphate in the cytosol. alpha-D-Glucose 1-phosphate 1,6-phosphomutase, encoded by (E_crouaniorum_2c_M_contig18_4458_1 and E_crouaniorum_2c_M_contig81_17089_1 and E_crouaniorum_2c_M_contig40_12356_1) or (E_crouaniorum_2c_M_contig18_4309_1) or (E_crouaniorum_2c_M_contig6_15575_1) or (E_crouaniorum_2c_M_contig4_11736_1) or (E_crouaniorum_2c_M_contig22_6649_1) or (E_crouaniorum_2c_M_contig7_16279_1).

Genes: E_crouaniorum_2c_M_contig24_7309_1, E_crouaniorum_2c_M_contig1_149_1, E_crouaniorum_2c_M_contig3_9301_1, E_crouaniorum_2c_M_contig18_4191_1, E_crouaniorum_2c_M_contig6_15575_1, E_crouaniorum_2c_M_contig17_3856_1, E_crouaniorum_2c_M_contig29_8456_1, E_crouaniorum_2c_M_contig1_232_1, E_crouaniorum_2c_M_contig66_16053_1, E_crouaniorum_2c_M_contig10_1338_1, E_crouaniorum_2c_M_contig23_7017_1, E_crouaniorum_2c_M_contig8_17032_1, E_crouaniorum_2c_M_contig25_7684_1, E_crouaniorum_2c_M_contig22_6421_1, E_crouaniorum_2c_M_contig22_6649_1, E_crouaniorum_2c_M_contig18_4458_1, E_crouaniorum_2c_M_contig81_17089_1, E_crouaniorum_2c_M_contig40_12356_1, E_crouaniorum_2c_M_contig18_4309_1, E_crouaniorum_2c_M_contig4_11736_1, E_crouaniorum_2c_M_contig7_16279_1, E_crouaniorum_2c_M_contig38_11308_1, E_crouaniorum_2c_M_contig17_3707_1